A KEGG organism pathway
Organism: Trichosurus vulpecula (common brushtail) (Eukaryotes > Animals > Mammals > other Metatheria)
Projected from a reference pathway through KEGG orthologs, so not all of it need apply to this organism.

Interactions and regulation (reference wiring, genes placed by orthology)
- The complex of IGF1R + INS activates IRS1/IRS4/IRS2.
- The complex of IGF1R + INS indirectly activates HRAS group (HRAS, NRAS, MRAS, RRAS, RRAS2, 118851647 [HRAS], 118830561 [KRAS], 118833361 [KRAS]).
- IRS1/IRS4/IRS2 activates PIK3CD group (PIK3CD, PIK3CB, PIK3CA, PIK3R2, PIK3R1, 118848204 [PIK3R1_2_3]).
- PIK3CD group activates Phosphatidylinositol-3,4,5-trisphosphate by phosphorylation.
- Phosphatidylinositol-3,4,5-trisphosphate activates PDPK1/118858781 [PDPK1].
- PDPK1/118858781 [PDPK1] activates AKT2/AKT1/AKT3 by phosphorylation.
- AKT2/AKT1/AKT3 inhibits the complex of TSC2 + TSC1 by phosphorylation.
- The complex of TSC2 + TSC1 inhibits RHEB.
- RHEB activates the complex of RPTOR + DEPTOR/118840908 [DEPTOR] + MTOR + AKT1S1 + MLST8.
- The complex of RPTOR + DEPTOR/118840908 [DEPTOR] + MTOR + AKT1S1 + MLST8 activates 118832729 [IGBP1]/118847620 [IGBP1] and RPS6KB1/RPS6KB2/118833525 [RPS6KB].
- The complex of RPTOR + DEPTOR/118840908 [DEPTOR] + MTOR + AKT1S1 + MLST8 inhibits ULK1/ULK2/118833034 [ULK2] and ATG13/118828019 [ATG13] by phosphorylation.
- RPS6KB1/RPS6KB2/118833525 [RPS6KB] indirectly inhibits IRS1/IRS4/IRS2.
- 118832729 [IGBP1]/118847620 [IGBP1] activates PPP2CA/PPP2CB/118853918 [PPP2C].
- PPP2CA/PPP2CB/118853918 [PPP2C] inhibits ULK1/ULK2/118833034 [ULK2] by dephosphorylation.
- ULK1/ULK2/118833034 [ULK2] activates ATG2B/ATG2A, RB1CC1, ATG13/118828019 [ATG13], BECN1, AMBRA1 and SMCR8 by phosphorylation.
- ULK1/ULK2/118833034 [ULK2] activates ATG14.
- ULK1/ULK2/118833034 [ULK2] binds ATG101.
- ATG13/118828019 [ATG13] activates ATG9A/ATG9B, ATG14 and VMP1/118832929 [VMP1].
- ATG13/118828019 [ATG13] binds RB1CC1 and ATG101.
- RB1CC1 activates ATG16L1/ATG16L2.
- VMP1/118832929 [VMP1] activates BECN1.
- BECN1 activates NRBF2/118844429 [NRBF2] and PIK3C3.
- NRBF2/118844429 [NRBF2] activates PIK3C3.
- PIK3C3 activates 1-Phosphatidyl-D-myo-inositol by phosphorylation.
- ATG14 activates NRBF2/118844429 [NRBF2].
- ATG14 binds BECN1.
- ATG2B/ATG2A binds WIPI2/WIPI1/118834774 [WDR45].
- WIPI2/WIPI1/118834774 [WDR45] activates ATG16L1/ATG16L2.
- AMBRA1 activates BECN1 by phosphorylation.
- AMBRA1 activates TRAF6.
- TRAF6 activates ULK1/ULK2/118833034 [ULK2] by ubiquitination.
- HRAS group indirectly activates PDPK1/118858781 [PDPK1].
- HRAS group activates RAF1.
- RAF1 activates MAP2K1/MAP2K2 by phosphorylation.
- MAP2K1/MAP2K2 activates MAPK3/MAPK1 by phosphorylation.
- MAPK3/MAPK1 activates the complex of TSC2 + TSC1 by phosphorylation.
- PTEN/118828729 [PTEN] inhibits Phosphatidylinositol-3,4,5-trisphosphate by dephosphorylation.
- DEPTOR/118840908 [DEPTOR] inhibits MTOR.
- The complex of TBK1 + TANK activates SMCR8 by phosphorylation.
- The complex of C9orf72 + WDR41 + SMCR8 activates RAB8A/118840406 [RAB39B].
- RAB8A/118840406 [RAB39B] binds GDP.
- RAB8A/118840406 [RAB39B] binds GTP.
- RAB8A/118840406 [RAB39B] activates SQSTM1/118846849 [SQSTM1].
- RAB1A activates C9orf72.
- C9orf72 binds ULK1/ULK2/118833034 [ULK2], ATG13/118828019 [ATG13] and RB1CC1.
- HIF1A indirectly activates DDIT4 and BNIP3/118845967 [BNIP3].
- BNIP3/118845967 [BNIP3] inhibits RHEB and the complex of BCL2 + BCL2L1.
- The complex of BCL2 + BCL2L1 inhibits BECN1.
- DDIT4 activates the complex of TSC2 + TSC1.
- PRKCD activates MAPK8/MAPK9/MAPK10.
- MAPK8/MAPK9/MAPK10 inhibits the complex of BCL2 + BCL2L1 by phosphorylation.
- The complex of 118833374 [RRAGA_B] + RRAGC/RRAGD activates the complex of RPTOR + DEPTOR/118840908 [DEPTOR] + MTOR + AKT1S1 + MLST8.
- MLST8 binds MTOR.
- STK11 activates PRKAA2/PRKAA1 by phosphorylation.
- PRKAA2/PRKAA1 activates the complex of TSC2 + TSC1 by phosphorylation.
- PRKAA2/PRKAA1 inhibits RPTOR by phosphorylation.
- RPTOR binds MTOR.
- CAMKK2 activates PRKAA2/PRKAA1 by phosphorylation.
- MAP3K7 activates PRKAA2/PRKAA1 by phosphorylation.
- PRKACA/PRKACB/118838058 [PKA] inhibits PRKAA2/PRKAA1, ULK1/ULK2/118833034 [ULK2], ATG13/118828019 [ATG13] and GABARAPL2 group (GABARAPL2, GABARAPL1, GABARAP, MAP1LC3B, MAP1LC3A, MAP1LC3C, 118856789 [GABARAP], 118859117 [GABARAP]) by phosphorylation.
- PRKACA/PRKACB/118838058 [PKA] activates AKT1S1 by phosphorylation.
- AKT1S1 inhibits MTOR and RPTOR.
- ITPR1 inhibits BECN1.
- TP53INP2 activates VMP1/118832929 [VMP1] and GABARAPL2 group.
- STX17 activates ATG14.
- SUPT20H activates ATG9A/ATG9B.
- SH3GLB1 activates UVRAG and ATG9A/ATG9B.
- UVRAG indirectly inhibits ATG14.
- UVRAG activates RUBCN and BECN1.
- RUBCN indirectly inhibits PIK3C3.
- ERN1 indirectly activates MAPK8/MAPK9/MAPK10.
- EIF2AK3 phosphorylates EIF2S1.
- EIF2AK4 phosphorylates EIF2S1.
- 118829639 [DAPK] activates BECN1 by phosphorylation.
- BAD inhibits the complex of BCL2 + BCL2L1.
- PIK3R4 activates PIK3C3.
- MTMR4/MTMR3 inhibits 1-Phosphatidyl-1D-myo-inositol 3-phosphate by dephosphorylation.
- 1-Phosphatidyl-1D-myo-inositol 3-phosphate activates WIPI2/WIPI1/118834774 [WDR45] and ZFYVE1.
- MTMR14 inhibits 1-Phosphatidyl-1D-myo-inositol 3-phosphate by dephosphorylation.
- ATG7 activates ATG12 and GABARAPL2 group.
- ATG12 binds ATG5.
- ATG10 activates ATG12.
- ATG16L1/ATG16L2 binds the complex of ATG5 + ATG12.
- RAB33B activates ATG16L1/ATG16L2.
- The complex of ATG12 + ATG5 + ATG16L1/ATG16L2 activates ATG3.
- The complex of ATG12 + ATG5 + ATG16L1/ATG16L2 indirectly activates GABARAPL2 group.
- ATG3 activates GABARAPL2 group.
- PRKCQ indirectly activates GABARAPL2 group.
- ATG4D/ATG4B/ATG4C activates GABARAPL2 group.
- CFLAR inhibits ATG3.
- Phosphatidylethanolamine binds GABARAPL2 group.
- GABARAPL2 group binds SQSTM1 group (SQSTM1, NBR1, OPTN, CALCOCO2, TAX1BP1, WDFY3, 118846849 [SQSTM1]).
- SQSTM1 group binds RPS27A group (RPS27A, 118838568 [RP-L40e], 118844844 [RP-L40e], 118846974 [RP-L40e], 118852356 [RP-L40e], 118830031 [RP-S27Ae], 118843209 [RP-S27Ae], 118846175 [RP-S27Ae]).
- STX17 binds SNAP29.
- SNAP29 binds VAMP8/118848866 [VAMP8].
- YKT6 binds SNAP29.
- SNAP29 binds STX7.
- GABARAPL2 group binds EPG5, PLEKHM1, VPS11 group (VPS11, VPS16, VPS18, VPS33A, VPS39, VPS41), BIRC6 and GORASP1/GORASP2.
- EPG5 binds RAB7A/RAB7B.
- GORASP1/GORASP2 binds LAMP2/LAMP1.
- VPS11 group binds RAB7A/RAB7B.
- PLEKHM1 binds RAB7A/RAB7B.

Genes
- PIK3C3 (118857205): phosphatidylinositol 3-kinase [K00914; EC 2.7.1.137]
- PIK3CD (118835812): phosphatidylinositol-4,5-bisphosphate 3-kinase catalytic subunit alpha/beta/delta [K00922; EC 2.7.1.153]
- PIK3CB (118838362): phosphatidylinositol-4,5-bisphosphate 3-kinase catalytic subunit alpha/beta/delta [K00922; EC 2.7.1.153]
- PIK3CA (118845776): phosphatidylinositol-4,5-bisphosphate 3-kinase catalytic subunit alpha/beta/delta [K00922; EC 2.7.1.153]
- PTEN (118828606): (RefSeq) phosphatidylinositol 3,4,5-trisphosphate 3-phosphatase and dual-specificity protein phosphatase PTEN [K01110; EC 3.1.3.16, 3.1.3.48, 3.1.3.67]
- 118828729: phosphatidylinositol 3,4,5-trisphosphate 3-phosphatase and dual-specificity protein phosphatase PTEN-like [K01110; EC 3.1.3.16, 3.1.3.48, 3.1.3.67]
- CTSB (118843084): cathepsin B [K01363; EC 3.4.22.1]
- CTSD (118854022): cathepsin D [K01379; EC 3.4.23.5]
- BAD (118852834): Bcl-2-antagonist of cell death [K02158]
- BCL2 (118851532): (RefSeq) apoptosis regulator Bcl-2 [K02161]
- PIK3R2 (118829571): phosphoinositide-3-kinase regulatory subunit alpha/beta/delta [K02649]
- 118848204: phosphoinositide-3-kinase regulatory subunit alpha/beta/delta [K02649]
- PIK3R1 (118852707): phosphoinositide-3-kinase regulatory subunit alpha/beta/delta [K02649]
- 118851647: GTPase HRas [K02833]
- HRAS (118853447): GTPase HRas [K02833]
- 118838568: ubiquitin-like [K02927]
- 118844844: ubiquitin-60S ribosomal protein L40-like [K02927]
- 118846974: ubiquitin-60S ribosomal protein L40-like [K02927]
- 118852356: ubiquitin-60S ribosomal protein L40-like [K02927]
- 118830031: ubiquitin-40S ribosomal protein S27a-like [K02977]
- RPS27A (118841518): ubiquitin-40S ribosomal protein S27a [K02977]
- 118843209: ubiquitin-like [K02977]
- 118846175: ubiquitin-40S ribosomal protein S27a-like [K02977]
- TRAF6 (118853553): TNF receptor-associated factor 6 [K03175; EC 2.3.2.27]
- EIF2S1 (118828147): translation initiation factor 2 subunit 1 [K03237]
- 118838058: protein kinase A [K04345; EC 2.7.11.11]
- PRKACA (118847966): protein kinase A [K04345; EC 2.7.11.11]
- PRKACB (118848983): protein kinase A [K04345; EC 2.7.11.11]
- RAF1 (118831413): RAF proto-oncogene serine/threonine-protein kinase [K04366; EC 2.7.11.1]
- MAP2K1 (118829086): mitogen-activated protein kinase kinase 1 [K04368; EC 2.7.12.2]
- MAP2K2 (118849940): mitogen-activated protein kinase kinase 2 [K04369; EC 2.7.12.2]
- MAPK3 (118830980): mitogen-activated protein kinase 1/3 [K04371; EC 2.7.11.24]
- MAPK1 (118847476): mitogen-activated protein kinase 1/3 [K04371; EC 2.7.11.24]
- PPP2CA (118841913): (RefSeq) serine/threonine-protein phosphatase 2A catalytic subunit alpha isoform [K04382; EC 3.1.3.16]
- PPP2CB (118853145): (RefSeq) serine/threonine-protein phosphatase 2A catalytic subunit beta isoform [K04382; EC 3.1.3.16]
- 118853918: serine/threonine-protein phosphatase 2A catalytic subunit beta isoform-like [K04382; EC 3.1.3.16]
- MAP3K7 (118856646): mitogen-activated protein kinase kinase kinase 7 [K04427; EC 2.7.11.25]
- MAPK8 (118828245): mitogen-activated protein kinase 8/9/10 (c-Jun N-terminal kinase) [K04440; EC 2.7.11.24]
- MAPK9 (118844016): mitogen-activated protein kinase 8/9/10 (c-Jun N-terminal kinase) [K04440; EC 2.7.11.24]
- MAPK10 (118852741): mitogen-activated protein kinase 8/9/10 (c-Jun N-terminal kinase) [K04440; EC 2.7.11.24]
- AKT2 (118838525): RAC serine/threonine-protein kinase [K04456; EC 2.7.11.1]
- AKT1 (118843286): RAC serine/threonine-protein kinase [K04456; EC 2.7.11.1]
- AKT3 (118846414): RAC serine/threonine-protein kinase [K04456; EC 2.7.11.1]
- INS (118852918): insulin [K04526]
- BCL2L1 (118843633): (RefSeq) bcl-2-like protein 1 isoform X1 [K04570]
- 118833525: ribosomal protein S6 kinase beta [K04688; EC 2.7.11.1]
- RPS6KB1 (118847969): ribosomal protein S6 kinase beta [K04688; EC 2.7.11.1]
- RPS6KB2 (118855264): ribosomal protein S6 kinase beta [K04688; EC 2.7.11.1]
- CFLAR (118846540): CASP8 and FADD-like apoptosis regulator [K04724]
- ITPR1 (118830947): (RefSeq) inositol 1,4,5-trisphosphate receptor type 1 isoform X1 [K04958]
- IGF1R (118828007): insulin-like growth factor 1 receptor [K05087; EC 2.7.10.1]
- TBK1 (118850425): TANK-binding kinase 1 [K05410; EC 2.7.11.10]
- PRKCD (118831538): novel protein kinase C delta type [K06068; EC 2.7.11.13]
- PDPK1 (118830969): 3-phosphoinositide dependent protein kinase-1 [K06276; EC 2.7.11.1]
- 118858781: 3-phosphoinositide dependent protein kinase-1 [K06276; EC 2.7.11.1]
- LAMP2 (118832611): lysosomal-associated membrane protein 1/2 [K06528]
- LAMP1 (118846187): lysosomal-associated membrane protein 1/2 [K06528]
- IRS4 (118833028): insulin receptor substrate 2 [K07187]
- IRS2 (118845896): insulin receptor substrate 2 [K07187]
- PRKAA2 (118846009): 5'-AMP-activated protein kinase, catalytic alpha subunit [K07198; EC 2.7.11.31]
- PRKAA1 (118855261): 5'-AMP-activated protein kinase, catalytic alpha subunit [K07198; EC 2.7.11.31]
- MTOR (118835837): serine/threonine-protein kinase mTOR [K07203; EC 2.7.11.1]
- RPTOR (118845851): regulatory associated protein of mTOR [K07204]
- TSC1 (118842288): tuberous sclerosis 1 [K07206]
- TSC2 (118830862): (RefSeq) tuberin isoform X1 [K07207]
- RHEB (118852305): Ras homolog enriched in brain [K07208]
- STK11 (118856702): serine/threonine-protein kinase 11 [K07298; EC 2.7.11.1]
- CAMKK2 (118846337): calcium/calmodulin-dependent protein kinase kinase 2 [K07359; EC 2.7.11.17]
- 118830561: GTPase HRas-like [K07827]
- 118833361: ras-like protein [K07827]
- NRAS (118856865): GTPase NRas [K07828]
- RRAS (118838049): Ras-related protein R-Ras [K07829]
- RRAS2 (118854464): Ras-related protein R-Ras2 [K07830]
- MRAS (118838101): Ras-related protein M-Ras [K07831]
- RAB1A (118843900): Ras-related protein Rab-1A [K07874]
- RAB7A (118832006): Ras-related protein Rab-7A [K07897; EC 3.6.5.2]
- RAB7B (118848790): Ras-related protein Rab-7B [K07898]
- RAB8A (118831358): Ras-related protein Rab-8A [K07901]
- RAB33B (118853031): Ras-related protein Rab-33B [K07920]
- 118840406: Ras-related protein Rab-39B [K07925]
- MLST8 (118831829): target of rapamycin complex subunit LST8 [K08266]
- HIF1A (118828341): hypoxia-inducible factor 1 alpha [K08268]
- 118833034: serine/threonine-protein kinase ULK2 [K08269; EC 2.7.11.1]
- ULK2 (118856137): serine/threonine-protein kinase ULK2 [K08269; EC 2.7.11.1]
- DDIT4 (118827952): DNA-damage-inducible transcript 4 [K08270]
- 118828019: autophagy-related protein 13 [K08331]
- ATG13 (118853171): autophagy-related protein 13 [K08331]
- PIK3R4 (118850612): phosphoinositide-3-kinase, regulatory subunit 4 [K08333; EC 2.7.11.1]
- BECN1 (118847487): beclin [K08334]
- ATG12 (118832975): ubiquitin-like protein ATG12 [K08336]
- ATG7 (118830960): ubiquitin-like modifier-activating enzyme ATG7 [K08337]
- ATG5 (118857284): autophagy-related protein 5 [K08339]
- GABARAPL2 (118843025): GABA(A) receptor-associated protein [K08341]
- GABARAPL1 (118851707): GABA(A) receptor-associated protein [K08341]
- GABARAP (118856694): GABA(A) receptor-associated protein [K08341]
- 118856789: GABA(A) receptor-associated protein [K08341]
- 118859117: GABA(A) receptor-associated protein [K08341]
- ATG4D (118827893): cysteine protease ATG4 [K08342; EC 3.4.22.-]
- ATG4B (118847971): cysteine protease ATG4 [K08342; EC 3.4.22.-]
- ATG4C (118848633): cysteine protease ATG4 [K08342; EC 3.4.22.-]
- ATG3 (118837406): ubiquitin-like-conjugating enzyme ATG3 [K08343]
- STX7 (118858120): syntaxin 7 [K08488]
- STX17 (118831737): syntaxin 17 [K08491]
- SNAP29 (118849706): synaptosomal-associated protein 29 [K08509]
- VAMP8 (118843529): vesicle-associated membrane protein 8 [K08512]
- 118848866: vesicle-associated membrane protein 8 [K08512]
- YKT6 (118843176): synaptobrevin homolog YKT6 [K08516]
- 118829639: death-associated protein kinase 3-like [K08803; EC 2.7.11.1]
- ERN1 (118847444): serine/threonine-protein kinase/endoribonuclease IRE1 [K08852; EC 2.7.11.1, 3.1.26.-]
- EIF2AK3 (118844047): eukaryotic translation initiation factor 2-alpha kinase 3 [K08860; EC 2.7.11.1]
- MAP1LC3B (118841885): microtubule-associated protein 1 light chain [K10435]
- MAP1LC3A (118843053): microtubule-associated protein 1 light chain [K10435]
- MAP1LC3C (118848826): microtubule-associated protein 1 light chain [K10435]
- BIRC6 (118841869): baculoviral IAP repeat-containing protein 6 (apollon) [K10586; EC 2.3.2.23]
- SH3GLB1 (118846653): (RefSeq) endophilin-B1 [K11248]
- TANK (118839442): TRAF family member-associated NF-kappa-B activator [K12650]
- SQSTM1 (118841303): sequestosome 1 [K14381]
- 118846849: sequestosome 1 [K14381]
- BNIP3 (118828248): BCL2/adenovirus E1B 19 kDa protein-interacting protein 3 [K15464]
- 118845967: BCL2/adenovirus E1B 19 kDa protein-interacting protein 3 [K15464]
- IRS1 (118845823): insulin receptor substrate 1 [K16172]
- AKT1S1 (118838883): proline-rich AKT1 substrate 1 [K16184]
- 118833374: Ras-related GTP-binding protein A/B [K16185]
- RRAGC (118838921): Ras-related GTP-binding protein C/D [K16186]
- RRAGD (118856801): Ras-related GTP-binding protein C/D [K16186]
- EIF2AK4 (118828581): eukaryotic translation initiation factor 2-alpha kinase 4 [K16196; EC 2.7.11.1]
- RB1CC1 (118844403): (RefSeq) RB1-inducible coiled-coil protein 1 isoform X1 [K17589]
- ZFYVE1 (118828781): (RefSeq) zinc finger FYVE domain-containing protein 1 [K17603]
- 118832729: immunoglobulin-binding protein 1-like [K17606]
- 118847620: immunoglobulin-binding protein 1-like [K17606]
- ATG10 (118834919): ubiquitin-like-conjugating enzyme ATG10 [K17888]
- ATG14 (118828409): beclin 1-associated autophagy-related key regulator [K17889]
- ATG16L1 (118856465): autophagy-related protein 16-1 [K17890]
- ATG2B (118841449): autophagy-related protein 2 [K17906]
- ATG2A (118853391): autophagy-related protein 2 [K17906]
- ATG9A (118849098): autophagy-related protein 9 [K17907]
- ATG9B (118849744): autophagy-related protein 9 [K17907]
- WIPI2 (118833821): autophagy-related protein 18 [K17908]
- WIPI1 (118845997): autophagy-related protein 18 [K17908]
- AMBRA1 (118853094): activating molecule in BECN1-regulated autophagy protein 1 [K17985]
- NBR1 (118845552): next to BRCA1 gene 1 protein [K17987]
- PRKCQ (118852381): novel protein kinase C theta type [K18052; EC 2.7.11.13]
- MTMR4 (118848301): (RefSeq) myotubularin-related protein 4 isoform X1 [K18082; EC 3.1.3.48, 3.1.3.64, 3.1.3.95]
- MTMR3 (118848450): (RefSeq) myotubularin-related protein 3 isoform X1 [K18082; EC 3.1.3.48, 3.1.3.64, 3.1.3.95]
- MTMR14 (118831399): (RefSeq) myotubularin-related protein 14 isoform X1 [K18086; EC 3.1.3.64, 3.1.3.95]
- RUBCN (118837661): run domain Beclin-1 interacting and cysteine-rich containing protein [K19330]
- ATG101 (118852390): autophagy-related protein 101 [K19730]
- OPTN (118851457): optineurin [K19946]
- VPS11 (118838037): vacuolar protein sorting-associated protein 11 [K20179]
- VPS16 (118854064): vacuolar protein sorting-associated protein 16 [K20180]
- VPS18 (118829362): vacuolar protein sorting-associated protein 18 [K20181]
- VPS33A (118855372): vacuolar protein sorting-associated protein 33A [K20182]
- VPS39 (118828644): Vam6/Vps39-like protein vacuolar protein sorting-associated protein 39 [K20183]
- VPS41 (118830956): vacuolar protein sorting-associated protein 41 [K20184]
- DEPTOR (118834111): DEP domain-containing mTOR-interacting protein [K20402]
- 118840908: DEP domain-containing mTOR-interacting protein [K20402]
- ATG16L2 (118839712): autophagy-related protein 16-2 [K20868]
- SUPT20H (118835653): transcription factor SPT20 homolog [K21245]
- NRBF2 (118830152): nuclear receptor-binding factor 2 [K21246]
- 118844429: nuclear receptor-binding factor 2 [K21246]
- TP53INP2 (118841861): tumor protein p53-inducible nuclear protein 2 [K21247]
- 118832929: vacuole membrane protein 1 [K21248]
- VMP1 (118845954): vacuole membrane protein 1 [K21248]
- UVRAG (118838149): UV radiation resistance-associated gene protein [K21249]
- TAX1BP1 (118849741): Tax1-binding protein 1 [K21347]
- CALCOCO2 (118846394): calcium-binding and coiled-coil domain-containing protein 2 [K21348]
- ULK1 (118835764): serine/threonine-protein kinase ULK1 [K21357; EC 2.7.11.1]
- WDFY3 (118853442): WD repeat and FYVE domain-containing protein 3 [K22262]
- 118834774: LOW QUALITY PROTEIN: WD repeat domain phosphoinositide-interacting protein 4-like [K22991]
- PLEKHM1 (118847685): pleckstrin homology domain-containing family M member 1 [K23282]
- C9orf72 (118831329): guanine nucleotide exchange protein C9orf72 [K23609]
- WDR41 (118834827): WD repeat-containing protein 41 [K23610]
- SMCR8 (118832678): guanine nucleotide exchange protein SMCR8 [K23611]
- EPG5 (118838787): ectopic P granules protein 5 [K23883]
- GORASP1 (118830621): Golgi reassembly-stacking protein [K26797]
- GORASP2 (118838248): Golgi reassembly-stacking protein [K26797]

Name of this pathway: Autophagy - animal - Trichosurus vulpecula (common brushtail)
KEGG pathway tvp04140
Class: Cellular Processes > Transport and catabolism

Autophagy (or macroautophagy) is a cellular catabolic pathway involving in protein degradation, organelle turnover, and non-selective breakdown of cytoplasmic components, which is evolutionarily conserved among eukaryotes and exquisitely regulated. This progress initiates with production of the autophagosome, a double-membrane intracellular structure of reticular origin that engulfs cytoplasmic contents and ultimately fuses with lysosomes for cargo degradation. Autophagy is regulated in response to extra- or intracellular stress and signals such as starvation, growth factor deprivation and ER stress. Constitutive level of autophagy plays an important role in cellular homeostasis and maintains quality control of essential cellular components.
